# Redox homeostasis > ascorbate-based redox regulation > ascorbate metabolism > L-galactose biosynthesis pathway

Organism: Gossypium hirsutum
Source: MapMan bin assignment (PLAZA 5.0)

Redox homeostasis > ascorbate-based redox regulation > ascorbate metabolism > L-galactose biosynthesis pathway > phosphomannose isomerase (PMI) (4):
Gohir.A11G163700, Gohir.A12G053500, Gohir.D11G170000, Gohir.D12G052200

Redox homeostasis > ascorbate-based redox regulation > ascorbate metabolism > L-galactose biosynthesis pathway > phosphomannomutase (PMM) (4):
Gohir.D12G108800, Gohir.A08G129900, Gohir.D08G151400, Gohir.A12G104900

Redox homeostasis > ascorbate-based redox regulation > ascorbate metabolism > L-galactose biosynthesis pathway > GDP-D-mannose pyrophosphorylase (VTC1) (5):
- Gohir.D10G235400
- Gohir.A10G223100
- Gohir.A05G347500
- Gohir.A04G084900
- Gohir.D04G123800

Redox homeostasis > ascorbate-based redox regulation > ascorbate metabolism > L-galactose biosynthesis pathway > GDP-D-mannose-epimerase (GME) (4):
Gohir.D08G232000, Gohir.A13G104400, Gohir.A08G215300, Gohir.D13G107800

Redox homeostasis > ascorbate-based redox regulation > ascorbate metabolism > L-galactose biosynthesis pathway > GDP-L-galactose phosphorylase (VTC2/5) (6):
Gohir.1Z049737, Gohir.A01G083300, Gohir.A13G137200, Gohir.D01G069800, Gohir.D05G373300, Gohir.D13G141700

Redox homeostasis > ascorbate-based redox regulation > ascorbate metabolism > L-galactose biosynthesis pathway > L-galactose-1-phosphate phosphatase (VTC4) (3):
Gohir.A05G175000, Gohir.A10G008700, Gohir.D10G008400

Redox homeostasis > ascorbate-based redox regulation > ascorbate metabolism > L-galactose biosynthesis pathway > L-galactose dehydrogenase (GalDH) (2):
Gohir.A12G031200 Gohir.D12G041100

Redox homeostasis > ascorbate-based redox regulation > ascorbate metabolism > L-galactose biosynthesis pathway > L-galactono-1,4-lactone dehydrogenase (GLDH) (2):
- Gohir.A11G308400
- Gohir.D11G323800

Identifier: 10.5.6.1
Parent bin: Redox homeostasis > ascorbate-based redox regulation > ascorbate metabolism
Child terms with annotated genes: Redox homeostasis > ascorbate-based redox regulation > ascorbate metabolism > L-galactose biosynthesis pathway > phosphomannose isomerase (PMI) (4); Redox homeostasis > ascorbate-based redox regulation > ascorbate metabolism > L-galactose biosynthesis pathway > phosphomannomutase (PMM) (4); Redox homeostasis > ascorbate-based redox regulation > ascorbate metabolism > L-galactose biosynthesis pathway > GDP-D-mannose pyrophosphorylase (VTC1) (5); Redox homeostasis > ascorbate-based redox regulation > ascorbate metabolism > L-galactose biosynthesis pathway > GDP-D-mannose-epimerase (GME) (4); Redox homeostasis > ascorbate-based redox regulation > ascorbate metabolism > L-galactose biosynthesis pathway > GDP-L-galactose phosphorylase (VTC2/5) (6); Redox homeostasis > ascorbate-based redox regulation > ascorbate metabolism > L-galactose biosynthesis pathway > L-galactose-1-phosphate phosphatase (VTC4) (3); Redox homeostasis > ascorbate-based redox regulation > ascorbate metabolism > L-galactose biosynthesis pathway > L-galactose dehydrogenase (GalDH) (2); Redox homeostasis > ascorbate-based redox regulation > ascorbate metabolism > L-galactose biosynthesis pathway > L-galactono-1,4-lactone dehydrogenase (GLDH) (2)
